One carbon pool by folate - Glycine soja (wild soybean)
KEGG pathway gsj00670
Organism: Glycine soja (wild soybean) (Eukaryotes > Plants > Eudicots > Pea family)
The steps and any description are KEGG's general ones. This genome's genes are matched to them by orthology.
Class: Metabolism > Metabolism of cofactors and vitamins

Betaine biosynthesis, choline => betaine (module M00555, complete in this genome)
1) Choline => Betaine aldehyde. Choline + Oxygen + 2 Reduced ferredoxin + 2 H+ <=> Betaine aldehyde + 2 H2O + 2 Oxidized ferredoxin (R07409, EC 1.14.15.7). Catalysed by choline monooxygenase: 114393718.
2) Betaine aldehyde => Betaine. Betaine aldehyde + NAD+ + H2O <=> Betaine + NADH + 2 H+ (R02565, EC 1.2.1.8). Catalysed by betaine-aldehyde dehydrogenase: 114411924, 114416483; aldehyde dehydrogenase family 7 member A1: 114367858, 114386830. Alternatively: Betaine aldehyde + NADP+ + H2O <=> Betaine + NADPH + 2 H+ (R02566, EC 1.2.1.8). Catalysed by betaine-aldehyde dehydrogenase: 114411924, 114416483; aldehyde dehydrogenase family 7 member A1: 114367858, 114386830.

Methionine degradation (module M00035, partly present)
1) L-Methionine => S-Adenosyl-L-methionine. Orthophosphate + Diphosphate + S-Adenosyl-L-methionine <=> ATP + L-Methionine + H2O (R00177, EC 2.5.1.6). Catalysed by S-adenosylmethionine synthetase: 114370963, 114371211, 114382114, 114388379, 114392083, 114392084, 114399049, 114407105, 114407463, 114419917, 114419918.
2) S-Adenosyl-L-methionine => S-Adenosyl-L-homocysteine. S-Adenosyl-L-methionine + DNA cytosine <=> S-Adenosyl-L-homocysteine + 5-Methylcytosine in DNA (R04858, EC 2.1.1.37). Catalysed by DNA (cytosine-5)-methyltransferase 1: 114374246, 114390454, 114407701, 114409865, 114416414, 114419328; DNA (cytosine-5)-methyltransferase 3: 114370386, 114399339, 114402324.
3) S-Adenosyl-L-homocysteine => L-Homocysteine. S-Adenosyl-L-homocysteine + H2O <=> Adenosine + L-Homocysteine (R00192, EC 3.13.2.1). Catalysed by adenosylhomocysteinase: 114382429, 114412877, 114421647.
4) L-Serine + L-Homocysteine => L-Cystathionine. Reaction R01290. No gene is listed for this step.

C1-unit interconversion, prokaryotes (module M00140, partly present)
1) Tetrahydrofolate <=> 5,10-Methylenetetrahydrofolate. 5,10-Methylenetetrahydrofolate + Glycine + H2O <=> Tetrahydrofolate + L-Serine (R00945, EC 2.1.2.1). Catalysed by glycine hydroxymethyltransferase: 114368937, 114376038, 114379425, 114384573, 114395743, 114396330, 114412881, 114415361, 114421648, 114422266, 114423034.
2) 5,10-Methylenetetrahydrofolate <=> 5,10-Methenyltetrahydrofolate. Reaction R01220. No gene is listed for this step.
3) 5,10-Methenyltetrahydrofolate <=> 10-Formyltetrahydrofolate. Reaction R01655. No gene is listed for this step.
4) 10-Formyltetrahydrofolate <=> Tetrahydrofolate. Tetrahydrofolate + Formate + ATP <=> ADP + Orthophosphate + 10-Formyltetrahydrofolate (R00943, EC 6.3.4.3). Catalysed by formate--tetrahydrofolate ligase: 114370025, 114372299, 114402661.

Further reactions
  Tetrahydrofolate <=> 5,10-Methylenetetrahydrofolate. [Protein]-S8-aminomethyldihydrolipoyllysine + Tetrahydrofolate <=> Dihydrolipoylprotein + 5,10-Methylenetetrahydrofolate + Ammonia (R04125, EC 2.1.2.10). Catalysed by glycine cleavage system T protein (aminomethyltransferase): 114367918, 114388631, 114393256, 114420185.
  5,10-Methylenetetrahydrofolate <=> Dihydrofolate. dUMP + 5,10-Methylenetetrahydrofolate <=> Dihydrofolate + dTMP (R02101, EC 2.1.1.45). Catalysed by dihydrofolate reductase / thymidylate synthase: 114374890, 114379844, 114408452, 114414471.
  Dihydrofolate <=> Tetrahydrofolate. Tetrahydrofolate + NAD+ <=> Dihydrofolate + NADH + H+ (R00936, EC 1.5.1.3). Catalysed by dihydrofolate reductase / thymidylate synthase: 114374890, 114379844, 114408452, 114414471.
  Dihydrofolate <=> Tetrahydrofolate. Tetrahydrofolate + NADP+ <=> Dihydrofolate + NADPH + H+ (R00939, EC 1.5.1.3). Catalysed by dihydrofolate reductase / thymidylate synthase: 114374890, 114379844, 114408452, 114414471.
  5,10-Methylenetetrahydrofolate => 5-Methyltetrahydrofolate. 5-Methyltetrahydrofolate + NAD+ <=> 5,10-Methylenetetrahydrofolate + NADH + H+ (R07168, EC 1.5.1.54). Catalysed by methylenetetrahydrofolate reductase (NADH): 114410490, 114417487.
  5,10-Methenyltetrahydrofolate => Folinic acid. Folinic acid <=> 5,10-Methenyltetrahydrofolate + H2O (R02300, EC 2.1.2.10). Catalysed by glycine cleavage system T protein (aminomethyltransferase): 114367918, 114388631, 114393256, 114420185.
  Folinic acid => 5,10-Methenyltetrahydrofolate. ATP + Folinic acid + H+ <=> ADP + Orthophosphate + 5,10-Methenyltetrahydrofolate (R02301, EC 6.3.3.2). Catalysed by 5-formyltetrahydrofolate cyclo-ligase: 114391169, 114409775, 114416497.
  5,10-Methenyltetrahydrofolate => Tetrahydrofolate. 5'-Phosphoribosylglycinamide + 5,10-Methenyltetrahydrofolate + H2O <=> 5'-Phosphoribosyl-N-formylglycinamide + Tetrahydrofolate (R04326, EC 2.1.2.2). Catalysed by phosphoribosylglycinamide formyltransferase: 114390102, 114399970.
  10-Formyltetrahydrofolate => Tetrahydrofolate. 10-Formyltetrahydrofolate + H2O <=> Formate + Tetrahydrofolate (R00944, EC 3.5.1.10). Catalysed by formyltetrahydrofolate deformylase: 114393873, 114412178, 114423581.
  10-Formyltetrahydrofolate <=> Tetrahydrofolate. 10-Formyltetrahydrofolate + 5'-Phosphoribosylglycinamide <=> Tetrahydrofolate + 5'-Phosphoribosyl-N-formylglycinamide (R04325, EC 2.1.2.2). Catalysed by phosphoribosylglycinamide formyltransferase: 114390102, 114399970.
  10-Formyltetrahydrofolate <=> Tetrahydrofolate. 10-Formyltetrahydrofolate + 1-(5'-Phosphoribosyl)-5-amino-4-imidazolecarboxamide <=> Tetrahydrofolate + 1-(5'-Phosphoribosyl)-5-formamido-4-imidazolecarboxamide (R04560, EC 2.1.2.3). Catalysed by phosphoribosylaminoimidazolecarboxamide formyltransferase / IMP cyclohydrolase: 114376633, 114409472.
  L-Homocysteine => L-Methionine. S-Methyl-L-methionine + L-Homocysteine <=> 2 L-Methionine (R11063, EC 2.1.1.10). Catalysed by homocysteine S-methyltransferase: 114400571, 114403900, 114422855.
  Folate => Tetrahydrofolate. Tetrahydrofolate + 2 NAD+ <=> Folate + 2 NADH + 2 H+ (R00937, EC 1.5.1.3). Catalysed by dihydrofolate reductase / thymidylate synthase: 114374890, 114379844, 114408452, 114414471.
  Folate => Tetrahydrofolate. Tetrahydrofolate + 2 NADP+ <=> Folate + 2 NADPH + 2 H+ (R00940, EC 1.5.1.3). Catalysed by dihydrofolate reductase / thymidylate synthase: 114374890, 114379844, 114408452, 114414471.
  Folate <=> Dihydrofolate. Dihydrofolate + NAD+ <=> Folate + NADH + H+ (R02235, EC 1.5.1.3). Catalysed by dihydrofolate reductase / thymidylate synthase: 114374890, 114379844, 114408452, 114414471.
  Folate <=> Dihydrofolate. Dihydrofolate + NADP+ <=> Folate + NADPH + H+ (R02236, EC 1.5.1.3). Catalysed by dihydrofolate reductase / thymidylate synthase: 114374890, 114379844, 114408452, 114414471.

Other genes on the map
  114384869: glycine dehydrogenase (decarboxylating), mitochondrial-like [K00281; EC 1.4.4.2]
  114393669: glycine dehydrogenase (decarboxylating), mitochondrial [K00281; EC 1.4.4.2]
  114408819: glycine dehydrogenase (decarboxylating), mitochondrial-like [K00281; EC 1.4.4.2]
  114414819: glycine dehydrogenase (decarboxylating), mitochondrial-like isoform X1 [K00281; EC 1.4.4.2]
  114367743: dihydrolipoyl dehydrogenase 2, chloroplastic-like [K00382; EC 1.8.1.4]
  114388466: dihydrolipoyl dehydrogenase 2, chloroplastic-like [K00382; EC 1.8.1.4]
  114392256: leghemoglobin reductase-like [K00382; EC 1.8.1.4]
  114394030: dihydrolipoyl dehydrogenase 2, chloroplastic-like [K00382; EC 1.8.1.4]
  114419928: leghemoglobin reductase [K00382; EC 1.8.1.4]
  114419982: dihydrolipoyl dehydrogenase 2, chloroplastic-like [K00382; EC 1.8.1.4]
  114375832: glycine cleavage system H protein, mitochondrial [K02437]
  114401680: glycine cleavage system H protein 2, mitochondrial-like [K02437]
  114403751: glycine cleavage system H protein 2, mitochondrial-like [K02437]
  114419784: glycine cleavage system H protein 2, mitochondrial-like [K02437]
  114422888: glycine cleavage system H protein, mitochondrial-like [K02437]

Modules complete in this genome
  Tetrahydrofolate biosynthesis, GTP => THF (M00126)
  Betaine biosynthesis, choline => betaine (M00555)
  Glycine cleavage system (M00621)
